Protein neddylation in Terrapene triunguis

Class: Protein modification. Proteins placed by automatic annotation (unreviewed entries).

Other members. Genes: UBA3 (A0A674JVQ9), NAE1 (A0A674KDY1)
